# H3C11
Organism: Homo sapiens

Predicted complexes listed under this subunit:
- H3C1, UBR7 [hu.MAP3]
- H3C1, CHAF1A, UBR7 [hu.MAP2]
- H3C1, MMS22L, UBR7 [hu.MAP3]
- HAT1, H3C1, IPO4, ASF1B [CFinder, Compleat]
- H3C1, CHAF1A, CHAF1B, UBR7, FBLIM1 [hu.MAP2]
- CBX5, TTPA, RACK1, H3C1, H3C15, AURKB [Compleat, NetworkBlast]
- SRP72, SRP19, H3C1, TFB1M, CKAP2, MRM3, SPATS2L, PRRC2C [hu.MAP]
- PCGF2, H3C1, TOP2B, NCAPH, PHC2, AURKB, CBX8 [Compleat, NetworkBlast]
- CBX5, YWHAZ, H3C1, CDCA8, AURKB, INCENP, RCC2 [Compleat, NetworkBlast]
- AURKA, TACC1, RASA1, H3C1, CKAP5, AURKB, TACC3 [Compleat, NetworkBlast]
- XRCC6, XRCC5, LIG3, LIG4, H3C1, GOLPH3, TCF7L2 [Compleat, NetworkBlast]
- SVIL, CBX5, ALDH18A1, H3C1 x9, CBX1, CBX3, ASPM [Compleat, NetworkBlast]
- GATA4, NOP2, H3C1, HDAC1, SUZ12, EZH2, SRRM2, MTF2 [Compleat, NetworkBlast]
- GATA4, H3C1, TLE3, HDAC1, SUZ12, EZH2, PAPOLG, MTF2 [Compleat, NetworkBlast]
- RPS6KA5, CDK1, CBX5, H3C1, CDCA8, H3C15, AURKB, INCENP [Compleat, NetworkBlast]
- CDK1, CBX5, H3C1, NCAPH, H3C15, PHC2, SCMH1, AURKB, CBX8 [Compleat, NetworkBlast]
- CBX5, H3C1, KMT2A, SSRP1, EZH2, H3C15, AURKB, CBX8, MTF2 [Compleat, NetworkBlast]
- KDM1A, NOP2, H3C1, HDAC1, SUZ12, EZH2, RCOR3, RCOR1, MTF2 [Compleat, NetworkBlast]
- RPS6KA5, RASA1, H3C1, KMT2A, EZH2, H3C15, AURKB, CBX8, MTF2 [Compleat, NetworkBlast]
- SAP18, KMT2D, RPS6KA5, H3C1, KMT2A, EZH2, H3C15, CBX8, MTF2 [Compleat, NetworkBlast]
- RPS6KA5, H3C1, KMT2A, EZH2, MSL1, H3C15, MSL3, CBX8, MSL2, MTF2 [Compleat, NetworkBlast]
- RPS6KA5, CBX5, H3C1, KMT2A, SETDB1, EZH2, H3C15 x2, AURKB, CBX8 [Compleat, NetworkBlast]
- SVIL, DEK, CBX5, ALDH18A1, H3C1 x7, CBX1, SSRP1, CBX3, MPHOSPH8 [Compleat, NetworkBlast]
- SAP18, RPS6KA5, H3C1, KMT2A, EP300, EZH2, H3C15, CBX8, ASH1L, MTF2 [Compleat, NetworkBlast]
- RPS6KA5, CBX5, H3C1, KMT2A, SETDB1, EZH2, H3C15, AURKB, CBX8, MTF2 [Compleat, NetworkBlast]
- RPS6KA5, CDK1, CBX5, YWHAZ, H3C1, CDCA8, H3C15, AURKB, INCENP, RCC2 [Compleat, NetworkBlast]
- CBX5, ATRX, H3C1, KMT2A, HDAC1, SUZ12, EZH2, H3C15, AURKB, CBX8, MTF2 [Compleat, NetworkBlast]
- AURKA, TACC1, CDK1, CBX5, H3C1, CKAP5, H3C15, AURKB, CBX8, INCENP, TACC3 [Compleat, NetworkBlast]
- CDX1, HIRA, H3C1, PAN2, PAN3, UBN2, CDAN1, IPO4, TONSL, UBN1, ASF1B, ASF1A, CDIN1, CABIN1 [hu.MAP2]
- CBX5, ALDH18A1, H3C1 x5, CBX1, CHAF1B, CBX3, POGZ, AURKB, MPHOSPH8, INCENP, ASF1A [Compleat, NetworkBlast]
- KAT7, ACTL6A, BRPF1, H3C1, JADE1, H3C15, KAT6B, ING5, JADE3, KAT6A, MEAF6, JADE2, ING4 [Compleat, NetworkBlast]
- KAT7, HSPA4, BRPF1, H3C1, UBE2U, JADE1, H3C15, ING5, JADE3, KAT6A, RNF170, MEAF6, ING4 [Compleat, NetworkBlast]
- HSPA8, HSPA4, HCFC1, WDR5, PPP1CA, H3C1, H3-4, WDR82, SPOCD1, CXXC1, ASH2L, PHF8, HCFC2 [Compleat, NetworkBlast]
- KAT7, ACTL6A, MAPK1, H3C1, EP300, EPC2, TSPYL1, MEAF6, DMAP1, MRGBP, MORF4L1, ING4, TRRAP [Compleat, NetworkBlast]
- KAT7, ACTL6A, H3C1, MORF4L2, H2AC20, EPC2, JADE1, ING5, JADE3, KAT5, MEAF6, DMAP1, MRGBP, ING4 [Compleat, NetworkBlast]
- KAT7, ACTL6A, H2AX, H3C1, MORF4L2, H2AC20, EPC2, JADE3, KAT5, H2BC14, MEAF6, DMAP1, ING4, TRRAP [Compleat, NetworkBlast]
- ATXN7, SUPT3H, TADA3, HDGF, H2BC4 x2, H3C1 x2, TAF10, ATXN7L3, KAT2A, SGF29, ENY2, USP22, TRRAP [Compleat, NetworkBlast]
- ARID4A, YWHAB, CSNK2A1, H3C1, RBBP4, HDAC1, RBBP7, BRMS1L, HDAC2, SIN3A, ING2, MLXIP, BRMS1, ING1 [Compleat, NetworkBlast]
- HSPA1B, SMARCA4, SUMO2, H3C1, KMT2A, HDAC1, H3-4, SMARCC2, HDAC2, SIN3A, FOXC2, KDM5B, ING1, RCOR1 [Compleat, NetworkBlast]
- SETD1A, WDR5, H3C1 x2, KMT2A, RBBP5, WDR82, WDR5B, DPY30, CXXC1, ASH2L, KDM5B, KMT2B, SETD1B, ZDHHC9 [Compleat, NetworkBlast]
- KDM5A, H3C1, RBBP4, HDAC1, SUZ12, SETDB1, EZH2, RBBP7, H3-4, H3C15, HDAC2, EZH1, JARID2, EHMT2, EHMT1 [Compleat, NetworkBlast]
- SETD1A, KDM6A, KDM5A, WDR5, H3C1, KMT2A, RBBP5, EZH2, H3-4, WDR82, HDAC2, DPY30, CXXC1, ASH2L, SETD1B [Compleat, NetworkBlast]
- MEN1, KMT2D, KDM6A, HCFC1, WDR5, H3C1, KMT2A, RBBP5, WDR82, PAXIP1, H3C15, CARM1, THOC1, ASH2L, HCFC2 [Compleat, NetworkBlast]
- SETD1A, WDR5, H3C1, KMT2A, CUL4A, RBBP5, H3-4, WDR82, WDR5B, GRWD1, DPY30, CXXC1, ASH2L, KMT2B, SETD1B [Compleat, NetworkBlast]
- KAT7, YEATS4, ACTL6A, H3C1, EP300, VPS72, H3-4, EPC2, SRCAP, MEAF6, DMAP1, MRGBP, MORF4L1, ING4, TRRAP [Compleat, NetworkBlast]
- SETD1A, WDR5, H3C1, KMT2A, RBBP5, H3-5, WDR82, PAXIP1, DPY30, CXXC1, ASH2L, KMT2B, PHF8, SETD1B, ZDHHC9 [Compleat, NetworkBlast]
- SETD1A, HSPA8, WDR5, H3C1, KMT2A, RBBP5, H3-4, WDR82, DIDO1, DPY30, CXXC1, ASH2L, KMT2B, SETD1B, ZDHHC9 [Compleat, NetworkBlast]
- SETD1A, KDM6A, WDR5, H3C1, KMT2A, RBBP5, H3-4, WDR82, PAXIP1, DPY30, CXXC1, ASH2L, KMT2B, SETD1B, ZDHHC9 [Compleat, NetworkBlast]
- PFDN1, SIN3B, ARID4A, SMARCA4, H3C1, HDAC1, EZH2, H3-4, BRMS1L, HDAC2, PHF21A, SIN3A, BRMS1, ING1, RCOR1 [Compleat, NetworkBlast]
- SETD1A, WDR5, H3C1, KMT2A, RBBP5, WDR82, H3C15, WDR5B, DOT1L, DPY30, CXXC1, ASH2L, KMT2B, SETD1B, ZDHHC9 [Compleat, NetworkBlast]
- SIN3B, KDM5A, H3C1, HDAC1, MORF4L2, RBBP7, BRMS1L, H3C15, HDAC2, DCAF5, PHF12, SIN3A, BRMS1, MORF4L1, ING1 [Compleat, NetworkBlast]
- YEATS4, ACTL6A, ZBTB35, H3C1, MORF4L2, VPS72, H2AC20, EPC2, KAT5, MEAF6, DMAP1, MRGBP, ING3, MORF4L1, TRRAP [Compleat, NetworkBlast]